TRNA-queuosine biosynthesis in [Clostridium] symbiosum WAL-14163

Class: tRNA modification. Proteins placed by automatic annotation (unreviewed entries).

Member: tRNA-guanosine(34) preQ1 transglycosylase (EC 2.4.2.29). Genes: tgt (HMPREF9474_02719, E7GP74)
  7-aminomethyl-7-carbaguanine + guanosine(34) in tRNA = 7-aminomethyl-7-carbaguanosine(34) in tRNA + guanine [RHEA:24104]
Member: S-adenosylmethionine:tRNA ribosyltransferase-isomerase (EC 2.4.99.17). Genes: queA (HMPREF9474_02788, E7GPE3)
  7-aminomethyl-7-carbaguanosine(34) in tRNA + S-adenosyl-L-methionine = epoxyqueuosine(34) in tRNA + adenine + L-methionine + 2 H(+) [RHEA:32155]
Member: epoxyqueuosine reductase (EC 1.17.99.6). Genes: queH (HMPREF9474_01998, E7GM53)
  epoxyqueuosine(34) in tRNA + AH2 = queuosine(34) in tRNA + A + H2O [RHEA:32159]
